L-methionine biosynthesis via de novo pathway in Platysteira castanea

Class: Amino-acid biosynthesis. Proteins placed by automatic annotation (unreviewed entries).

Sub-pathway: L-methionine from L-homocysteine (MetH route)
Step 1 of 1: methionine synthase (EC 2.1.1.13). Genes: Mtr_1 (DYACAS_R09150, A0A7K5VLD6)
  (6S)-5-methyl-5,6,7,8-tetrahydrofolate + L-homocysteine = (6S)-5,6,7,8-tetrahydrofolate + L-methionine [RHEA:11172]

Not placed at a step:
Other members. Genes: Bhmt (DYACAS_R13317, A0A7K5VT57)
